RNA polymerase - Candidatus Methylopumilus turicensis
KEGG pathway mbac03020
Organism: Candidatus Methylopumilus turicensis (Prokaryotes > Bacteria > Betaproteobacteria > Methylopumilus)
Derived from the reference map by orthology, which does not show that the pathway is active here.
Class: Genetic Information Processing > Transcription

[Genes]
  rpoB (BN1209_0233): DNA-directed RNA polymerase beta chain (Transcriptase beta chain) (RNA polymerase beta subunit) [K03043; EC 2.7.7.6]
  rpoC (BN1209_0234): DNA-directed RNA polymerase beta' chain (Transcriptase beta' chain) (RNA polymerase beta' subunit) [K03046; EC 2.7.7.6]
  rpoA (BN1209_0265): RNA polymerase, alpha subunit [K03040; EC 2.7.7.6]
  rpoZ (BN1209_0030): DNA-directed RNA polymerase subunit omega [K03060; EC 2.7.7.6]
